Tricarboxylic acid cycle in Agromyces protaetiae

Class: Carbohydrate metabolism. Proteins placed by automatic annotation (unreviewed entries).

Sub-pathway: succinyl-CoA from 2-oxoglutarate (dehydrogenase route)
Step 1 of 1: dihydrolipoyllysine-residue succinyltransferase (EC 2.3.1.61); oxoglutarate dehydrogenase (succinyl-transferring) (EC 1.2.4.2). Genes: ET445_15525 (A0A4P6FKL4)
  N(6)-[(R)-dihydrolipoyl]-L-lysyl-[protein] + succinyl-CoA = N(6)-[(R)-S(8)-succinyldihydrolipoyl]-L-lysyl-[protein] + CoA [RHEA:15213]
  N(6)-[(R)-lipoyl]-L-lysyl-[protein] + 2-oxoglutarate + H(+) = N(6)-[(R)-S(8)-succinyldihydrolipoyl]-L-lysyl-[protein] + CO2 [RHEA:12188]

Sub-pathway: succinate from succinyl-CoA (ligase route)
Step 1 of 1: succinate--CoA ligase (ADP-forming) (EC 6.2.1.5); succinate--CoA ligase (GDP-forming) (EC 6.2.1.4). Genes: sucC (ET445_07570, A0A4P6FC53), sucD (ET445_07575, A0A4P6FH51)
  succinate + ATP + CoA = succinyl-CoA + ADP + phosphate [RHEA:17661]
  GTP + succinate + CoA = succinyl-CoA + GDP + phosphate [RHEA:22120]

Sub-pathway: fumarate from succinate (eukaryal route)
Step 1 of 1: succinate dehydrogenase (EC 1.3.5.1). Genes: ET445_16085 (A0A4P6FFA7)
  a quinone + succinate = fumarate + a quinol [RHEA:40523]

Sub-pathway: (S)-malate from fumarate
Step 1 of 1: fumarate hydratase (EC 4.2.1.2). Genes: fumC (ET445_09210, A0A4P6FCU0)
  (S)-malate = fumarate + H2O [RHEA:12460]

Sub-pathway: oxaloacetate from (S)-malate (quinone route)
Step 1 of 1: malate dehydrogenase (quinone) (EC 1.1.5.4). Genes: mqo (ET445_16675, A0A4P6FL25)
  (S)-malate + a quinone = a quinol + oxaloacetate [RHEA:46012]

Sub-pathway: isocitrate from oxaloacetate
Step 1 of 2: citrate synthase (unknown stereospecificity) (EC 2.3.3.16); citrate (Si)-synthase (EC 2.3.3.1). Genes: ET445_02885 (A0A4P6F989), ET445_09690 (A0A4V0YH59)
  oxaloacetate + acetyl-CoA + H2O = citrate + CoA + H(+) [RHEA:16845]
